Nucleotide Metabolism in Kocuria salsicia G1
Subsystem of EMBL GEMs Kocuria salsicia G1, a genome-scale metabolic model of Kocuria salsicia G1. It holds 3 reactions and 3 genes.
The model file names no subsystems; reactions are grouped by the subsystem or pathway that their identifiers have in BiGG, VMH, KEGG or MetaCyc, so a group may be only a fragment of its pathway.

1. Adenylate kinase (Inorganic triphosphate), EC 2.7.4.3
   AMP + Inorganic triphosphate ⇌ ADP + Diphosphate  (cytosol)
   Genes: WP_055085381.1

2. CTP synthase  NH3, EC 6.3.4.2
   ATP + Ammonium + UTP → ADP + CTP + 2 H+ + Phosphate  (cytosol)
   Genes: WP_055086467.1

3. 5-Methylcytosine aminohydrolase, EC 3.5.4.1
   H+ + H2O + 5-Methylcytosine ⇌ Ammonium + Thymine  (cytosol)
   Genes: WP_055085550.1